Fatty acid biosynthesis in Clostridium neonatale

Class: Lipid metabolism. Proteins placed by automatic annotation (unreviewed entries).

Member: beta-ketoacyl-[acyl-carrier-protein] synthase III (EC 2.3.1.180); branched-chain beta-ketoacyl-[acyl-carrier-protein] synthase (EC 2.3.1.300). Genes: fabH (CQ394_09400, A0A2A7MJN5)
  malonyl-[ACP] + acetyl-CoA + H(+) = 3-oxobutanoyl-[ACP] + CO2 + CoA [RHEA:12080]
  2-methylpropanoyl-CoA + malonyl-[ACP] + H(+) = 4-methyl-3-oxopentanoyl-[ACP] + CO2 + CoA [RHEA:42268]
  3-methylbutanoyl-CoA + malonyl-[ACP] + H(+) = 5-methyl-3-oxohexanoyl-[ACP] + CO2 + CoA [RHEA:42272]
  (2S)-2-methylbutanoyl-CoA + malonyl-[ACP] + H(+) = (4S)-4-methyl-3-oxohexanoyl-[ACP] + CO2 + CoA [RHEA:42276]
Member: 3-oxoacyl-[acyl-carrier-protein] reductase (EC 1.1.1.100). Genes: CQ394_09380 (A0A2A7MKP3)
  a (3R)-hydroxyacyl-[ACP] + NADP(+) = a 3-oxoacyl-[ACP] + NADPH + H(+) [RHEA:17397]
Member: beta-ketoacyl-[acyl-carrier-protein] synthase I (EC 2.3.1.41); beta-ketoacyl-[acyl-carrier-protein] synthase II (EC 2.3.1.179). Genes: fabF (CQ394_09375, A0A2A7MK19)
  a fatty acyl-[ACP] + malonyl-[ACP] + H(+) = a 3-oxoacyl-[ACP] + holo-[ACP] + CO2 [RHEA:22836]
  (9Z)-hexadecenoyl-[ACP] + malonyl-[ACP] + H(+) = 3-oxo-(11Z)-octadecenoyl-[ACP] + holo-[ACP] + CO2 [RHEA:55040]
Other members. Genes: CQ394_15525 (A0A2A7MET9), acpP (CQ394_08940, A0A2A7MJD9), acpP (CQ394_09395, A0A2A7MJM3), accB (CQ394_09370, A0A2A7MJZ4)
